# RNA processing > RNA modification > N6-threonylcarbamoylation

Organism: Solanum tuberosum
Source: MapMan bin assignment (PLAZA 5.0)

RNA processing > RNA modification > N6-threonylcarbamoylation > threonylcarbamoyl-AMP synthase (SUA5) (2):
LOC102578483, PGSC0003DMG400020254

RNA processing > RNA modification > N6-threonylcarbamoylation > KEOPS/EKC threonylcarbamoyl-AMP synthase complex (5):
- GCP2
- LOC102592570 (EKC/KEOPS complex subunit bud32-like)
- LOC102594018 (EKC/KEOPS complex subunit bud32-like)
- LOC102598177 (uncharacterized LOC102598177)
- LOC102598711 (TP53RK-binding protein-like)

RNA processing > RNA modification > N6-threonylcarbamoylation > mitochondrial tRNA threonylcarbamoyl transferase (1):
- LOC102589203 (probable tRNA N6-adenosine threonylcarbamoyltransferase, mitochondrial)

RNA processing > RNA modification > N6-threonylcarbamoylation > tRNA adenine-N6-methyltransferase (1):
LOC102584684

Identifier: 16.5.2
Parent bin: RNA processing > RNA modification
Child terms with annotated genes: RNA processing > RNA modification > N6-threonylcarbamoylation > threonylcarbamoyl-AMP synthase (SUA5) (2); RNA processing > RNA modification > N6-threonylcarbamoylation > KEOPS/EKC threonylcarbamoyl-AMP synthase complex (5); RNA processing > RNA modification > N6-threonylcarbamoylation > mitochondrial tRNA threonylcarbamoyl transferase (1); RNA processing > RNA modification > N6-threonylcarbamoylation > tRNA adenine-N6-methyltransferase (1)
